Pathway: Cysteine and methionine metabolism - Xanthomonas cerealis
KEGG pathway xcs00270
Organism: Xanthomonas cerealis (Prokaryotes > Bacteria > other Gammaproteobacteria > Xanthomonas)
Genes are placed on KEGG's reference pathway by orthology. The organism may not use every step.
Only part of this genome's gene assignments is listed here.
Class: Metabolism > Amino acid metabolism

Cysteine and methionine are sulfur-containing amino acids. Cysteine is synthesized from serine through different pathways in different organism groups. In bacteria and plants, cysteine is converted from serine (via acetylserine) by transfer of hydrogen sulfide. In animals, methionine-derived homocysteine is used as sulfur source and its condensation product with serine (cystathionine) is converted to cysteine. Cysteine is metabolized to pyruvate in multiple routes. Methionine is an essential amino acid, which animals cannot synthesize. In bacteria and plants, methionine is synthesized from aspartate. S-Adenosylmethionine (SAM), synthesized from methionine and ATP, is a methyl group donor in many important transfer reactions including DNA methylation for regulation of gene expression. SAM may also be used to regenerate methionine in the methionine salvage pathway.

Methionine biosynthesis, aspartate => homoserine => methionine (module M00017, partly present):
1) L-Aspartate => 4-Phospho-L-aspartate. ATP + L-Aspartate <=> ADP + 4-Phospho-L-aspartate (R00480, EC 2.7.2.4). Catalysed by bifunctional aspartokinase / homoserine dehydrogenase 1: thrA (KHA79_08295).
2) 4-Phospho-L-aspartate => L-Aspartate 4-semialdehyde. Reaction R02291.
3) L-Aspartate 4-semialdehyde <=> L-Homoserine. L-Homoserine + NAD+ <=> L-Aspartate 4-semialdehyde + NADH + H+ (R01773, EC 1.1.1.3). Catalysed by bifunctional aspartokinase / homoserine dehydrogenase 1: thrA. Alternatively: L-Homoserine + NADP+ <=> L-Aspartate 4-semialdehyde + NADPH + H+ (R01775, EC 1.1.1.3). Catalysed by bifunctional aspartokinase / homoserine dehydrogenase 1: thrA.
4) L-Homoserine <=> O-Succinyl-L-homoserine. Succinyl-CoA + L-Homoserine <=> CoA + O-Succinyl-L-homoserine (R01777, EC 2.3.1.46). Catalysed by homoserine O-succinyltransferase/O-acetyltransferase: KHA79_04435.
5) O-Succinyl-L-homoserine => L-Cystathionine. Reaction R03260.
6) From the product of step 3: L-Homoserine => O-Phospho-L-homoserine. Reaction R01771.
7) O-Phospho-L-homoserine => L-Cystathionine. Reaction R13363.
8) L-Cystathionine => L-Homocysteine. Reaction R01286.
9) L-Homocysteine => L-Methionine. 5-Methyltetrahydropteroyltri-L-glutamate + L-Homocysteine <=> Tetrahydropteroyltri-L-glutamate + L-Methionine (R04405, EC 2.1.1.14). Catalysed by 5-methyltetrahydropteroyltriglutamate--homocysteine methyltransferase: metE (KHA79_01130).

Further reactions:
- L-Methionine => S-Adenosyl-L-methionine. Orthophosphate + Diphosphate + S-Adenosyl-L-methionine <=> ATP + L-Methionine + H2O (R00177, EC 2.5.1.6). Catalysed by S-adenosylmethionine synthetase: metK (KHA79_16005).
- S-Adenosyl-L-methionine => S-Adenosylmethioninamine. S-Adenosyl-L-methionine + H+ <=> S-Adenosylmethioninamine + CO2 (R00178, EC 4.1.1.50). Catalysed by S-adenosylmethionine decarboxylase: speD (KHA79_17955).
- 5'-Methylthioadenosine => S-Methyl-5-thio-D-ribose 1-phosphate. 5'-Methylthioadenosine + Orthophosphate <=> Adenine + S-Methyl-5-thio-D-ribose 1-phosphate (R01402, EC 2.4.2.28). Catalysed by purine-nucleoside/S-methyl-5'-thioadenosine phosphorylase / adenosine deaminase: pgeF (KHA79_04635).
- S-Methyl-5-thio-D-ribose 1-phosphate <=> S-Methyl-5-thio-D-ribulose 1-phosphate (R04420, EC 5.3.1.23). Catalysed by methylthioribose-1-phosphate isomerase: mtnA (KHA79_11035).
- S-Methyl-5-thio-D-ribulose 1-phosphate => 2,3-Diketo-5-methylthiopentyl-1-phosphate. S-Methyl-5-thio-D-ribulose 1-phosphate <=> 2,3-Diketo-5-methylthiopentyl-1-phosphate + H2O (R07392, EC 4.2.1.109). Catalysed by methylthioribulose-1-phosphate dehydratase: KHA79_08400.
- 2,3-Diketo-5-methylthiopentyl-1-phosphate => 1,2-Dihydroxy-5-(methylthio)pent-1-en-3-one. 2,3-Diketo-5-methylthiopentyl-1-phosphate + H2O <=> 1,2-Dihydroxy-5-(methylthio)pent-1-en-3-one + Orthophosphate (R07395, EC 3.1.3.77). Catalysed by enolase-phosphatase E1: mtnC (KHA79_08390).
- O-Acetyl-L-serine + Hydrogen sulfide => L-Cysteine. O-Acetyl-L-serine + Hydrogen sulfide <=> L-Cysteine + Acetate (R00897, EC 2.5.1.47). Catalysed by cysteine synthase: KHA79_16905.
- L-Homocysteine => L-Methionine. S-Methyl-L-methionine + L-Homocysteine <=> 2 L-Methionine (R11063, EC 2.1.1.10). Catalysed by homocysteine S-methyltransferase: mmuM (KHA79_13385).
- L-Homoserine => O-Acetyl-L-homoserine. Acetyl-CoA + L-Homoserine <=> CoA + O-Acetyl-L-homoserine (R01776, EC 2.3.1.31). Catalysed by homoserine O-succinyltransferase/O-acetyltransferase: KHA79_04435.
- Mercaptopyruvate => Pyruvate. Mercaptopyruvate + Thioredoxin <=> Hydrogen sulfide + Pyruvate + Thioredoxin disulfide (R03105, EC 2.8.1.2). Catalysed by thiosulfate/3-mercaptopyruvate sulfurtransferase: KHA79_07420.
- O-Phospho-L-serine <=> 3-Phosphonooxypyruvate. O-Phospho-L-serine + 2-Oxoglutarate <=> 3-Phosphonooxypyruvate + L-Glutamate (R04173, EC 2.6.1.52). Catalysed by phosphoserine aminotransferase: serC (KHA79_10925).
- O-Phospho-L-serine => L-Cysteine. O-Phospho-L-serine + Hydrogen sulfide <=> L-Cysteine + Orthophosphate (R07274, EC 2.5.1.47). Catalysed by cysteine synthase: KHA79_16905.

Modules complete in this genome:
- Methionine salvage pathway (M00034)
